Molybdopterin biosynthesis in Brevundimonas subvibrioides ATCC 15264

Class: Cofactor biosynthesis. Proteins placed by automatic annotation (unreviewed entries).

Member: molybdopterin synthase (EC 2.8.1.12). Genes: Bresu_0109 (D9QIC1)
  2 [molybdopterin-synthase sulfur-carrier protein]-C-terminal-Gly-aminoethanethioate + cyclic pyranopterin phosphate + H2O = molybdopterin + 2 [molybdopterin-synthase sulfur-carrier protein]-C-terminal Gly-Gly + 2 H(+) [RHEA:26333]
Member: molybdopterin molybdotransferase (EC 2.10.1.1). Genes: Bresu_0106 (D9QIB8)
  adenylyl-molybdopterin + molybdate = Mo-molybdopterin + AMP + H(+) [RHEA:35047]
Member: GTP 3',8-cyclase (EC 4.1.99.22). Genes: moaA (Bresu_0111, D9QIC3)
  GTP + AH2 + S-adenosyl-L-methionine = (8S)-3',8-cyclo-7,8-dihydroguanosine 5'-triphosphate + 5'-deoxyadenosine + L-methionine + A + H(+) [RHEA:49576]
Member: cyclic pyranopterin monophosphate synthase (EC 4.6.1.17). Genes: moaC (Bresu_0107, D9QIB9)
  (8S)-3',8-cyclo-7,8-dihydroguanosine 5'-triphosphate = cyclic pyranopterin phosphate + diphosphate [RHEA:49580]
Other members. Genes: Bresu_0108 (D9QIC0)
